Organism: Parambassis ranga. Proteins placed by automatic annotation (unreviewed entries).

Member: 2-methoxy-6-polyprenyl-1,4-benzoquinol methylase (EC 2.1.1.201). Genes: coq5 (A0A6P7J099)
  a 2-methoxy-6-(all-trans-polyprenyl)benzene-1,4-diol + S-adenosyl-L-methionine = a 5-methoxy-2-methyl-3-(all-trans-polyprenyl)benzene-1,4-diol + S-adenosyl-L-homocysteine + H(+) [RHEA:28286]
Member: 3-demethylubiquinol 3-O-methyltransferase (EC 2.1.1.64); polyprenyldihydroxybenzoate methyltransferase (EC 2.1.1.114). Genes: coq3 (A0A6P7JXA2)
  a 3-demethylubiquinol + S-adenosyl-L-methionine = a ubiquinol + S-adenosyl-L-homocysteine + H(+) [RHEA:44380]
  a 3-demethylubiquinone + S-adenosyl-L-methionine = a ubiquinone + S-adenosyl-L-homocysteine [RHEA:81215]
  a 3,4-dihydroxy-5-(all-trans-polyprenyl)benzoate + S-adenosyl-L-methionine = a 4-hydroxy-3-methoxy-5-(all-trans-polyprenyl)benzoate + S-adenosyl-L-homocysteine + H(+) [RHEA:44452]
Member: 4-hydroxybenzoate polyprenyltransferase (EC 2.5.1.39). Genes: coq2 (A0A6P7J0P9)
  an all-trans-polyprenyl diphosphate + 4-hydroxybenzoate = a 4-hydroxy-3-(all-trans-polyprenyl)benzoate + diphosphate [RHEA:44504]
  all-trans-decaprenyl diphosphate + 4-hydroxybenzoate = 4-hydroxy-3-(all-trans-decaprenyl)benzoate + diphosphate [RHEA:44564]
  all-trans-nonaprenyl diphosphate + 4-hydroxybenzoate = 4-hydroxy-3-(all-trans-nonaprenyl)benzoate + diphosphate [RHEA:17709]
Member: 4-hydroxybenzoate polyprenyltransferase (EC 2.5.1.39). Genes: ubiad1 (A0A6P7IVP4)
  all-trans-decaprenyl diphosphate + 4-hydroxybenzoate = 4-hydroxy-3-(all-trans-decaprenyl)benzoate + diphosphate [RHEA:44564]
  menadiol + (2E,6E,10E)-geranylgeranyl diphosphate = menaquinol-4 + diphosphate [RHEA:74083]
Member: 3-demethoxyubiquinol 3-hydroxylase (EC 1.14.99.60). Genes: coq7 (A0A6P7IDP7)
  a 5-methoxy-2-methyl-3-(all-trans-polyprenyl)benzene-1,4-diol + AH2 + O2 = a 3-demethylubiquinol + A + H2O [RHEA:50908]
Member: 4-hydroxy-3-methoxy-5-polyprenylbenzoate decarboxylase (EC 4.1.1.130). Genes: coq4 (A0A6P7JAY2)
  a 4-hydroxy-3-methoxy-5-(all-trans-polyprenyl)benzoate + H(+) = a 2-methoxy-6-(all-trans-polyprenyl)phenol + CO2 [RHEA:81179]
Member: 2-methoxy-6-polyprenylphenol 4-hydroxylase (EC 1.14.15.46); 4-hydroxy-3-polyprenylbenzoate 5-hydroxylase (EC 1.14.15.45). Genes: coq6 (A0A6P7H9E3)
  a 2-methoxy-6-(all-trans-polyprenyl)phenol + 2 reduced [2Fe-2S]-[ferredoxin] + O2 + 2 H(+) = a 2-methoxy-6-(all-trans-polyprenyl)benzene-1,4-diol + 2 oxidized [2Fe-2S]-[ferredoxin] + H2O [RHEA:81183]
  a 4-hydroxy-3-(all-trans-polyprenyl)benzoate + 2 reduced [2Fe-2S]-[ferredoxin] + O2 + 2 H(+) = a 3,4-dihydroxy-5-(all-trans-polyprenyl)benzoate + 2 oxidized [2Fe-2S]-[ferredoxin] + H2O [RHEA:81195]
Other members. Genes: coq8aa (A0A6P7HCF7), coq9 (A0A6P7IG03)

Pathway: ubiquinone biosynthesis (cofactor biosynthesis) in Parambassis ranga.
